A KEGG organism pathway
Organism: Frondihabitans sucicola (Prokaryotes > Bacteria > Actinomycetota > Frondihabitans)
Genes are placed on KEGG's reference pathway by orthology. The organism may not use every step.

## Reaction sequence 1
Step 1: D-Glucuronate <=> D-Fructuronate (R01482, EC 5.3.1.12). Catalysed by glucuronate isomerase: GCM10025867_26360.
Step 2: D-Fructuronate <=> D-Mannonate. D-Mannonate + NAD+ <=> D-Fructuronate + NADH + H+ (R02454, EC 1.1.1.57). Catalysed by fructuronate reductase: uxuB (GCM10025867_26280).
Step 3: D-Mannonate <=> 2-Dehydro-3-deoxy-D-gluconate. D-Mannonate <=> 2-Dehydro-3-deoxy-D-gluconate + H2O (R05606, EC 4.2.1.8). Catalysed by mannonate dehydratase: GCM10025867_10810; mannonate dehydratase: GCM10025867_16340, GCM10025867_26270.
Step 4: 2-Dehydro-3-deoxy-D-gluconate <=> 2-Dehydro-3-deoxy-6-phospho-D-gluconate. ATP + 2-Dehydro-3-deoxy-D-gluconate <=> ADP + 2-Dehydro-3-deoxy-6-phospho-D-gluconate (R01541, EC 2.7.1.45). Catalysed by 2-dehydro-3-deoxygluconokinase: kdgK (GCM10025867_44360).
Step 5: 2-Dehydro-3-deoxy-6-phospho-D-gluconate <=> Pyruvate + D-Glyceraldehyde 3-phosphate. 2-Dehydro-3-deoxy-6-phospho-D-gluconate <=> D-Glyceraldehyde 3-phosphate + Pyruvate (R05605, EC 4.1.2.14). Catalysed by 2-dehydro-3-deoxyphosphogluconate aldolase / (4S)-4-hydroxy-2-oxoglutarate aldolase: eda (GCM10025867_44370).

## Further reactions
UDP-glucose <=> UDP-glucuronate. UDP-glucose + H2O + 2 NAD+ <=> UDP-glucuronate + 2 NADH + 2 H+ (R00286, EC 1.1.1.22). Catalysed by UDPglucose 6-dehydrogenase: GCM10025867_30570, GCM10025867_38090.
Xylitol <=> D-Xylulose. Xylitol + NAD+ <=> D-Xylulose + NADH + H+ (R01896, EC 1.1.1.14). Catalysed by L-iditol 2-dehydrogenase: GCM10025867_02230.
D-Xylulose <=> D-Xylulose 5-phosphate. ATP + D-Xylulose <=> ADP + D-Xylulose 5-phosphate (R01639, EC 2.7.1.17). Catalysed by xylulokinase: GCM10025867_03760, xylB_1 (GCM10025867_07300), GCM10025867_36360.
D-Glucose 1-phosphate => UDP-glucose. UTP + D-Glucose 1-phosphate <=> Diphosphate + UDP-glucose (R00289, EC 2.7.7.9). Catalysed by UTP--glucose-1-phosphate uridylyltransferase: GCM10025867_17100.
D-Galacturonate <=> D-Tagaturonate (R01983, EC 5.3.1.12). Catalysed by glucuronate isomerase: GCM10025867_26360.
L-Xylulose <=> L-Xylulose 1-phosphate. ATP + L-Xylulose <=> ADP + L-Xylulose 1-phosphate (R01902, EC 2.7.1.5). Catalysed by rhamnulokinase: GCM10025867_44050.
L-Xylulose <=> L-Lyxose (R01906, EC 5.3.1.-). Catalysed by L-rhamnose isomerase / sugar isomerase: rhaI (GCM10025867_44080).
D-Xylose <=> D-Xylulose (R01432, EC 5.3.1.5). Catalysed by xylose isomerase: xylA (GCM10025867_03750).
Xylitol => D-Xylose. Xylitol + Oxygen <=> D-Xylose + Hydrogen peroxide (R07152, EC 1.1.3.41). Catalysed by alditol oxidase: GCM10025867_03010.
D-Ribulose 5-phosphate <=> D-Xylulose 5-phosphate (R01529, EC 5.1.3.1). Catalysed by ribulose-phosphate 3-epimerase: rpe (GCM10025867_28950).
L-Arabinose <=> L-Ribulose (R01761, EC 5.3.1.4). Catalysed by L-arabinose isomerase: GCM10025867_41670.
L-Ribulose 5-phosphate <=> D-Xylulose 5-phosphate (R05850, EC 5.1.3.4). Catalysed by L-ribulose-5-phosphate 4-epimerase: GCM10025867_41680.

This pathway is Pentose and glucuronate interconversions - Frondihabitans sucicola.
KEGG pathway fsb00040
Class: Metabolism > Carbohydrate metabolism

## Modules complete in this genome
Glucuronate degradation, glucuronate => pyruvate + glyceraldehyde-3P (M00061)
